A KEGG organism pathway
Organism: Polynucleobacter arcticus (Prokaryotes > Bacteria > Betaproteobacteria > Polynucleobacter)
Genes are placed on KEGG's reference pathway by orthology. The organism may not use every step.

Interactions and regulation (reference wiring, genes placed by orthology):
* Orthophosphate is linked to phoR (relation type not given).
* phoR activates phoB by phosphorylation.
* DN92_07340 [glnD] activates DN92_02365 [glnB]/DN92_03685 [glnB].
* DN92_02365 [glnB]/DN92_03685 [glnB] activates DN92_06225 [glnL].
* DN92_06225 [glnL] activates ntrC by phosphorylation.
* Nitrogen is linked to DN92_06225 [glnL] and DN92_10540 [ntrY] (relation type not given).
* DN92_10540 [ntrY] activates DN92_10535 [ntrX] by phosphorylation.
* The complex of DN92_03485 [cheA] + DN92_03495 [cheW] activates DN92_03480 [cheB] by phosphorylation.

Genes:
* phoR (DN92_04810): phosphate regulon sensor histidine kinase PhoR [K07636; EC 2.7.13.3]
* phoB (DN92_04805): phosphate regulon transcriptional regulatory protein PhoB [K07657]
* DN92_04780: phosphate ABC transporter substrate-binding protein PstS [K02040]
* DN92_07990: serine peptidase [K04771; EC 3.4.21.107]
* DN92_04705: efflux RND transporter periplasmic adaptor subunit [K07799]
* DN92_04700: acriflavine resistance protein [K07788]
* DN92_06445: TolC family protein [K07796]
* DN92_06440: efflux RND transporter periplasmic adaptor subunit [K07798]
* DN92_02400: tricarboxylate transporter [K07793]
* DN92_08920: hypothetical protein [K07793]
* DN92_02405: tripartite tricarboxylate transporter TctB family protein [K07794]
* DN92_08915: hypothetical protein [K07794]
* DN92_02410: tricarboxylate transporter [K07795]
* DN92_09850: heme [K02259; EC 1.17.99.9]
* DN92_00005: chromosomal replication initiator protein DnaA [K02313]
* DN92_02095: CoA ester lyase [K01644; EC 4.1.3.34]
* DN92_09285: DNA-binding response regulator [K07690]
* DN92_00115: fatty acid desaturase [K10255; EC 1.14.19.23, 1.14.19.45]
* DN92_03035: Flp family type IVb pilin [K02651]
* DN92_03040: Flp family type IVb pilin [K02651]
* cpaB (DN92_03025): Flp pilus assembly protein CpaB [K02279]
* DN92_03020: hypothetical protein [K02280]
* DN92_03010: hypothetical protein [K02282]
* DN92_03005: pilus assembly protein CpaF [K02283; EC 7.4.2.8]
* DN92_03000: hypothetical protein [K12510]
* DN92_02995: type II secretion system protein [K12511]
* DN92_07340: [protein-PII] uridylyltransferase [K00990; EC 2.7.7.59]
* DN92_02365: P-II family nitrogen regulator [K04751]
* DN92_03685: transcriptional regulator [K04751]
* DN92_06225: PAS domain-containing sensor histidine kinase [K07708; EC 2.7.13.3]
* ntrC (DN92_06220): nitrogen regulation protein NR(I) [K07712]
* DN92_10540: histidine kinase [K13598; EC 2.7.13.3]
* DN92_10535: two-component system response regulator [K13599]
* DN92_05665: acetyl-CoA C-acyltransferase [K00626; EC 2.3.1.9]
* DN92_09370: pilin [K02650]
* DN92_03500: hypothetical protein [K00575; EC 2.1.1.80]
* DN92_03495: hypothetical protein [K03408]
* DN92_03485: hybrid sensor histidine kinase/response regulator [K03407; EC 2.7.13.3]
* DN92_03480: chemotaxis response regulator protein-glutamate methylesterase [K03412; EC 3.1.1.61, 3.5.1.44]
* DN92_08115: ABC transporter substrate-binding protein [K11688]
* DN92_02510: sugar transporter [K11689]
* DN92_02515: C4-dicarboxylate ABC transporter [K11690]
* petA (DN92_00635): ubiquinol-cytochrome c reductase iron-sulfur subunit [K00411; EC 7.1.1.8]
* DN92_00640: cytochrome b [K00412]
* DN92_00645: cytochrome c1 [K00413]
* DN92_00145: cytochrome c, class I [K08738]
* DN92_02290: cytochrome ubiquinol oxidase subunit I [K00425; EC 7.1.1.7]
* DN92_02285: cytochrome BD ubiquinol oxidase subunit II [K00426; EC 7.1.1.7]
* DN92_01310: type I secretion protein TolC [K12340]

The pathway described above: Two-component system - Polynucleobacter arcticus
KEGG pathway pard02020
Class: Environmental Information Processing > Signal transduction

Two-component signal transduction systems enable bacteria to sense, respond, and adapt to changes in their environment or in their intracellular state. Each two-component system consists of a sensor protein-histidine kinase (HK) and a response regulator (RR). In the prototypical two-component pathway, the sensor HK phosphorylates its own conserved His residue in response to a signal(s) in the environment. Subsequently, the phosphoryl group of HK is transferred onto a specific Asp residue on the RR. The activated RR can then effect changes in cellular physiology, often by regulating gene expression. Two-component pathways thus often enable cells to sense and respond to stimuli by inducing changes in transcription.
